Complex: Predicted complex BMP6-C1orf87-HENMT1-HEPACAM and others
Organism: Homo sapiens
Complex Portal accession: CPX-22419

Components:
SNX2 (Sorting nexin-2, UniProt O60749)
BMP6 (Bone morphogenetic protein 6, UniProt P22004)
SNX1 (Sorting nexin-1, UniProt Q13596)
HEPACAM (Hepatic and glial cell adhesion molecule, UniProt Q14CZ8)
HENMT1 (Small RNA 2'-O-methyltransferase, UniProt Q5T8I9)
PAMR1 (Inactive serine protease PAMR1, UniProt Q6UXH9)
SNX32 (Sorting nexin-32, UniProt Q86XE0)
C1orf87 (Uncharacterized protein C1orf87, UniProt Q8N0U7)
IGFBPL1 (Insulin-like growth factor-binding protein-like 1, UniProt Q8WX77)
KLHL1 (Kelch-like protein 1, UniProt Q9NR64)
SNX6 (Sorting nexin-6, UniProt Q9UNH7)
SNX5 (Sorting nexin-5, UniProt Q9Y5X3)

hu.MAP: huMAP3_13408.1
Evidence: machine learning method evidence used in automatic assertion (ECO:0008004)